Histidine biosynthesis in Spiroplasma chrysopicola DF-1

Genome GCF_000400935.1 (Mycoplasmota); 1 of 11 orthologous groups present.

- PrsA, Phosphoribosylpyrophosphate synthetase (COG0462; EC 2.7.6.1): SCHRY_RS00610 (WP_016338533.1, 341 aa)
  D-ribose 5-phosphate + ATP = 5-phospho-alpha-D-ribose 1-diphosphate + AMP + H(+)
Not found in this genome: HisG (COG0040), HisI2 (COG0140), HisI1 (COG0139), HisA (COG0106), HisF (COG0107), HisH (COG0118), HisB2 (COG0131), HisB1/GmhB (COG0241), HIS2 (COG1387), HisD (COG0141)
